Clusters of the STRING functional association network
Organism: Aegilops tauschii
Each line gives the genes, then the name.

A0A452XCX6 (Uncharacterized protein); A0A452XM31 (Uncharacterized protein); A0A452XNR0 (Phenylalanine ammonia-lyase); A0A452XR80 (Uncharacterized protein); A0A452ZVW4 (Uncharacterized protein); A0A453A697 (Phenylalanine ammonia-lyase); A0A453B300 (AlaDh_PNT_N domain-containing protein); A0A453B7R4 (Uncharacterized protein); A0A453B8E5 (Phenylalanine ammonia-lyase); A0A453BYL3 (Uncharacterized protein); A0A453C0I5 (Uncharacterized protein); A0A453CHJ7 (Phenylalanine ammonia-lyase); A0A453CHR1 (Phenylalanine ammonia-lyase); A0A453CHV8 (Phenylalanine ammonia-lyase); A0A453D8H0 (Uncharacterized protein); A0A453D8N4 (Uncharacterized protein); A0A453DM34 (Uncharacterized protein); A0A453DQ84 (Uncharacterized protein); A0A453DQ92 (Uncharacterized protein); A0A453DQT8 (Uncharacterized protein); A0A453E358 (Uncharacterized protein); A0A453EFA8 (Uncharacterized protein); A0A453F129 (Uncharacterized protein); A0A453FLN2 (Uncharacterized protein); A0A453FUG9 (Lipase_GDSL domain-containing protein); A0A453G2K7 (LigB domain-containing protein); A0A453G3G2 (Uncharacterized protein); A0A453G3S3 (Uncharacterized protein); A0A453G7N0 (LigB domain-containing protein); A0A453G801 (Uncharacterized protein); A0A453GLM7 (Uncharacterized protein); A0A453GLW4 (Uncharacterized protein); A0A453GTN0 (Uncharacterized protein); A0A453GTQ4 (Uncharacterized protein); A0A453JCD3 (Uncharacterized protein); A0A453JDV7 (Uncharacterized protein); A0A453JYQ6 (Amidohydro-rel domain-containing protein); A0A453K9M5 (Uncharacterized protein); A0A453L3Y8 (Uncharacterized protein); A0A453LNJ8 (Uncharacterized protein); A0A453M5Z0 (PALP domain-containing protein); A0A453MQ36 (Uncharacterized protein); A0A453P7H3 (Uncharacterized protein); A0A453PSI7 (Uncharacterized protein); A0A453QJF2 (Uncharacterized protein); A0A453S3N6 (N-acetyltransferase domain-containing protein); A0A453SFZ7 (Uncharacterized protein); A0A453SHA0 (Uncharacterized protein); A0A453TBY9 (Uncharacterized protein) -> Betalain biosynthesis, and Aromatic amino acid lyase
A0A452XM31 (Uncharacterized protein); A0A452XNR0 (Phenylalanine ammonia-lyase); A0A452XR80 (Uncharacterized protein); A0A452ZVW4 (Uncharacterized protein); A0A453A697 (Phenylalanine ammonia-lyase); A0A453B300 (AlaDh_PNT_N domain-containing protein); A0A453B7R4 (Uncharacterized protein); A0A453B8E5 (Phenylalanine ammonia-lyase); A0A453BYL3 (Uncharacterized protein); A0A453C0I5 (Uncharacterized protein); A0A453CHR1 (Phenylalanine ammonia-lyase); A0A453CHV8 (Phenylalanine ammonia-lyase); A0A453D8H0 (Uncharacterized protein); A0A453D8N4 (Uncharacterized protein); A0A453DM34 (Uncharacterized protein); A0A453DQ84 (Uncharacterized protein); A0A453DQT8 (Uncharacterized protein); A0A453E358 (Uncharacterized protein); A0A453EFA8 (Uncharacterized protein); A0A453F129 (Uncharacterized protein); A0A453FLN2 (Uncharacterized protein); A0A453FUG9 (Lipase_GDSL domain-containing protein); A0A453G3G2 (Uncharacterized protein); A0A453G3S3 (Uncharacterized protein); A0A453G7N0 (LigB domain-containing protein); A0A453G801 (Uncharacterized protein); A0A453GLM7 (Uncharacterized protein); A0A453GLW4 (Uncharacterized protein); A0A453GTN0 (Uncharacterized protein); A0A453GTQ4 (Uncharacterized protein); A0A453JCD3 (Uncharacterized protein); A0A453JDV7 (Uncharacterized protein); A0A453K9M5 (Uncharacterized protein); A0A453L3Y8 (Uncharacterized protein); A0A453LNJ8 (Uncharacterized protein); A0A453MQ36 (Uncharacterized protein); A0A453P7H3 (Uncharacterized protein); A0A453PSI7 (Uncharacterized protein); A0A453QJF2 (Uncharacterized protein); A0A453S3N6 (N-acetyltransferase domain-containing protein); A0A453SFZ7 (Uncharacterized protein); A0A453SHA0 (Uncharacterized protein); A0A453TBY9 (Uncharacterized protein) -> Pyridoxal-dependent decarboxylase conserved domain, and Alanine transport
A0A452XM31 (Uncharacterized protein); A0A452XNR0 (Phenylalanine ammonia-lyase); A0A452XR80 (Uncharacterized protein); A0A453A697 (Phenylalanine ammonia-lyase); A0A453B300 (AlaDh_PNT_N domain-containing protein); A0A453B7R4 (Uncharacterized protein); A0A453B8E5 (Phenylalanine ammonia-lyase); A0A453BYL3 (Uncharacterized protein); A0A453C0I5 (Uncharacterized protein); A0A453CHR1 (Phenylalanine ammonia-lyase); A0A453CHV8 (Phenylalanine ammonia-lyase); A0A453D8N4 (Uncharacterized protein); A0A453DM34 (Uncharacterized protein); A0A453DQ84 (Uncharacterized protein); A0A453E358 (Uncharacterized protein); A0A453EFA8 (Uncharacterized protein); A0A453F129 (Uncharacterized protein); A0A453FLN2 (Uncharacterized protein); A0A453FUG9 (Lipase_GDSL domain-containing protein); A0A453G3G2 (Uncharacterized protein); A0A453G3S3 (Uncharacterized protein); A0A453G801 (Uncharacterized protein); A0A453GLM7 (Uncharacterized protein); A0A453GLW4 (Uncharacterized protein); A0A453GTN0 (Uncharacterized protein); A0A453GTQ4 (Uncharacterized protein); A0A453JCD3 (Uncharacterized protein); A0A453JDV7 (Uncharacterized protein); A0A453K9M5 (Uncharacterized protein); A0A453L3Y8 (Uncharacterized protein); A0A453MQ36 (Uncharacterized protein); A0A453P7H3 (Uncharacterized protein); A0A453PSI7 (Uncharacterized protein); A0A453QJF2 (Uncharacterized protein); A0A453S3N6 (N-acetyltransferase domain-containing protein); A0A453SFZ7 (Uncharacterized protein); A0A453SHA0 (Uncharacterized protein); A0A453TBY9 (Uncharacterized protein) -> Pyridoxal-dependent decarboxylase conserved domain, and Alanine transport
A0A452XM31 (Uncharacterized protein); A0A452XNR0 (Phenylalanine ammonia-lyase); A0A452XR80 (Uncharacterized protein); A0A453A697 (Phenylalanine ammonia-lyase); A0A453B300 (AlaDh_PNT_N domain-containing protein); A0A453B7R4 (Uncharacterized protein); A0A453B8E5 (Phenylalanine ammonia-lyase); A0A453BYL3 (Uncharacterized protein); A0A453C0I5 (Uncharacterized protein); A0A453CHV8 (Phenylalanine ammonia-lyase); A0A453D8N4 (Uncharacterized protein); A0A453DM34 (Uncharacterized protein); A0A453DQ84 (Uncharacterized protein); A0A453E358 (Uncharacterized protein); A0A453EFA8 (Uncharacterized protein); A0A453F129 (Uncharacterized protein); A0A453FLN2 (Uncharacterized protein); A0A453FUG9 (Lipase_GDSL domain-containing protein); A0A453G3G2 (Uncharacterized protein); A0A453G3S3 (Uncharacterized protein); A0A453G801 (Uncharacterized protein); A0A453GLW4 (Uncharacterized protein); A0A453GTN0 (Uncharacterized protein); A0A453GTQ4 (Uncharacterized protein); A0A453JCD3 (Uncharacterized protein); A0A453K9M5 (Uncharacterized protein); A0A453L3Y8 (Uncharacterized protein); A0A453MQ36 (Uncharacterized protein); A0A453PSI7 (Uncharacterized protein); A0A453QJF2 (Uncharacterized protein); A0A453S3N6 (N-acetyltransferase domain-containing protein); A0A453SFZ7 (Uncharacterized protein); A0A453SHA0 (Uncharacterized protein) -> Pyridoxal-dependent decarboxylase conserved domain, and Alanine transport
A0A452XR80 (Uncharacterized protein); A0A453B300 (AlaDh_PNT_N domain-containing protein); A0A453B8E5 (Phenylalanine ammonia-lyase); A0A453BYL3 (Uncharacterized protein); A0A453C0I5 (Uncharacterized protein); A0A453CHV8 (Phenylalanine ammonia-lyase); A0A453D8N4 (Uncharacterized protein); A0A453DM34 (Uncharacterized protein); A0A453DQ84 (Uncharacterized protein); A0A453E358 (Uncharacterized protein); A0A453EFA8 (Uncharacterized protein); A0A453FLN2 (Uncharacterized protein); A0A453FUG9 (Lipase_GDSL domain-containing protein); A0A453G3G2 (Uncharacterized protein); A0A453G3S3 (Uncharacterized protein); A0A453G801 (Uncharacterized protein); A0A453GTN0 (Uncharacterized protein); A0A453GTQ4 (Uncharacterized protein); A0A453JCD3 (Uncharacterized protein); A0A453K9M5 (Uncharacterized protein); A0A453L3Y8 (Uncharacterized protein); A0A453MQ36 (Uncharacterized protein); A0A453PSI7 (Uncharacterized protein); A0A453QJF2 (Uncharacterized protein); A0A453S3N6 (N-acetyltransferase domain-containing protein); A0A453SFZ7 (Uncharacterized protein) -> Pyridoxal-dependent decarboxylase conserved domain, and Saccharopine dehydrogenase activity
A0A452XR80 (Uncharacterized protein); A0A453B300 (AlaDh_PNT_N domain-containing protein); A0A453BYL3 (Uncharacterized protein); A0A453C0I5 (Uncharacterized protein); A0A453DQ84 (Uncharacterized protein); A0A453EFA8 (Uncharacterized protein); A0A453FLN2 (Uncharacterized protein); A0A453G3S3 (Uncharacterized protein); A0A453G801 (Uncharacterized protein); A0A453GTN0 (Uncharacterized protein); A0A453GTQ4 (Uncharacterized protein); A0A453K9M5 (Uncharacterized protein); A0A453L3Y8 (Uncharacterized protein); A0A453MQ36 (Uncharacterized protein); A0A453PSI7 (Uncharacterized protein); A0A453QJF2 (Uncharacterized protein); A0A453S3N6 (N-acetyltransferase domain-containing protein); A0A453SFZ7 (Uncharacterized protein) -> Pyridoxal-dependent decarboxylase conserved domain, and Saccharopine dehydrogenase activity
A0A452XR80 (Uncharacterized protein); A0A453B300 (AlaDh_PNT_N domain-containing protein); A0A453BYL3 (Uncharacterized protein); A0A453EFA8 (Uncharacterized protein); A0A453FLN2 (Uncharacterized protein); A0A453G3S3 (Uncharacterized protein); A0A453G801 (Uncharacterized protein); A0A453GTN0 (Uncharacterized protein); A0A453GTQ4 (Uncharacterized protein); A0A453K9M5 (Uncharacterized protein); A0A453MQ36 (Uncharacterized protein); A0A453PSI7 (Uncharacterized protein); A0A453S3N6 (N-acetyltransferase domain-containing protein) -> Pyridoxal-dependent decarboxylase conserved domain, and Saccharopine dehydrogenase activity
A0A452XR80 (Uncharacterized protein); A0A453B300 (AlaDh_PNT_N domain-containing protein); A0A453BYL3 (Uncharacterized protein); A0A453G801 (Uncharacterized protein); A0A453GTN0 (Uncharacterized protein) -> Serine decarboxylase activity, and Saccharopine dehydrogenase activity
A0A452Y0R2 (40S ribosomal protein S4); A0A452Y361 (Ubiquitin-like domain-containing protein); A0A452YGQ9 (Uncharacterized protein); A0A452ZA48 (Uncharacterized protein); A0A452ZAN3 (Uncharacterized protein); A0A453A9G1 (40S ribosomal protein S25); A0A453AGB9 (40S ribosomal protein S6); A0A453B365 (40S ribosomal protein SA); A0A453BI09 (40S ribosomal protein S12); A0A453BK13 (Uncharacterized protein); A0A453BTH1 (40S ribosomal protein S8); A0A453BY09 (Uncharacterized protein); A0A453CRC0 (Ribosomal_S17_N domain-containing protein); A0A453F4Y3 (Uncharacterized protein); A0A453GT81 (S10_plectin domain-containing protein); A0A453HFH4 (40S ribosomal protein S27); A0A453I4D2 (Uncharacterized protein); A0A453IK11 (Ubiquitin-like domain-containing protein); A0A453IQJ3 (40S ribosomal protein S3a); A0A453JL36 (Ribosomal_S10 domain-containing protein); A0A453JUB0 (Ribosomal_S7 domain-containing protein); A0A453K4U2 (S4 RNA-binding domain-containing protein); A0A453KJ07 (Uncharacterized protein); A0A453L8R9 (Ribosomal_L7Ae domain-containing protein); A0A453M6F1 (S5 DRBM domain-containing protein); A0A453M7U7 (40S ribosomal protein S26); A0A453NTM8 (40S ribosomal protein S24); A0A453P2W5 (Ribosomal_S17_N domain-containing protein); A0A453PYW2 (40S ribosomal protein S30); A0A453RVA5 (KH type-2 domain-containing protein); A0A453S1K8 (Ribosomal_S13_N domain-containing protein); A0A453T425 (40S ribosomal protein S27) -> Cytosolic small ribosomal subunit, and Activated TAK1 mediates p38 MAPK activation
A0A452ZIN7 (Uncharacterized protein); A0A453D7N3 (Uncharacterized protein); A0A453DHN7 (Uncharacterized protein); A0A453MPY7 (Uncharacterized protein); A0A453PGX9 (Aa_trans domain-containing protein); A0A453RC55 (Aa_trans domain-containing protein) -> Mixed, incl. Asparaginase, and Tyrosine decarboxylase activity
A0A452YGQ2 (Aminotran_1_2 domain-containing protein); A0A452YP32 (2-Hacid_dh_C domain-containing protein); A0A452ZPK7 (Uncharacterized protein); A0A452ZSU8 (1,2-dihydroxy-3-keto-5-methylthiopentene dioxygenase); A0A453ACI4 (S-adenosylmethionine synthase); A0A453AI35 (Amine oxidase); A0A453ARM6 (Uncharacterized protein); A0A453C719 (Amine oxidase); A0A453CBA3 (S-adenosylmethionine decarboxylase proenzyme); A0A453CL49 (Aminotran_1_2 domain-containing protein); A0A453CZT6 (Amino_oxidase domain-containing protein); A0A453D061 (Uncharacterized protein); A0A453DC99 (APH domain-containing protein); A0A453DDJ5 (Amino_oxidase domain-containing protein); A0A453DDT8 (Amino_oxidase domain-containing protein); A0A453DST2 (Epimerase domain-containing protein); A0A453E5Z2 (Aminotran_1_2 domain-containing protein); A0A453F8V0 (Amino_oxidase domain-containing protein); A0A453FQA6 (Uncharacterized protein); A0A453FSH9 (Aminotran_1_2 domain-containing protein); A0A453GF66 (PNP_UDP_1 domain-containing protein); A0A453H8T3 (Uncharacterized protein); A0A453H9M7 (Aminotran_1_2 domain-containing protein); A0A453HL97 (Methylthioribose-1-phosphate isomerase); A0A453ITZ6 (1,2-dihydroxy-3-keto-5-methylthiopentene dioxygenase); A0A453IV66 (Amine oxidase); A0A453JCI1 (Amino_oxidase domain-containing protein); A0A453JG44 (3Beta_HSD domain-containing protein); A0A453JHL8 (Uncharacterized protein); A0A453K1B8 (Probable bifunctional methylthioribulose-1-phosphate dehydratase/enola); A0A453K5G8 (CN hydrolase domain-containing protein); A0A453KJ73 (PABS domain-containing protein); A0A453KWE4 (S-adenosylmethionine decarboxylase proenzyme); A0A453LHQ4 (Uncharacterized protein); A0A453MA31 (Amine oxidase); A0A453NW88 (Uncharacterized protein); A0A453NZW1 (Amine oxidase); A0A453P2J9 (Uncharacterized protein); A0A453PRQ1 (Uncharacterized protein); A0A453Q730 (Aminotran_1_2 domain-containing protein); A0A453QDT6 (PNP_UDP_1 domain-containing protein); A0A453QHP3 (Uncharacterized protein); A0A453QJ60 (Aminotran_1_2 domain-containing protein); A0A453QNF8 (PABS domain-containing protein); A0A453QW51 (CCHC-type domain-containing protein); A0A453QZV9 (Uncharacterized protein); A0A453R1X9 (CN hydrolase domain-containing protein); A0A453RIC9 (Uncharacterized protein); A0A453RP07 (PABS domain-containing protein); A0A453RP64 (PABS domain-containing protein); A0A453RXU7 (Uncharacterized protein); A0A453S613 (PABS domain-containing protein); A0A453S8D4 (Uncharacterized protein); A0A453SA25 (Amino_oxidase domain-containing protein); A0A453T9I8 (Amino_oxidase domain-containing protein); A0A453TBL4 (Amino_oxidase domain-containing protein) -> Mixed, incl. Polyamine metabolic process, and Aliphatic-amine oxidase activity
A0A452YP32 (2-Hacid_dh_C domain-containing protein); A0A452ZPK7 (Uncharacterized protein); A0A453ACI4 (S-adenosylmethionine synthase); A0A453AI35 (Amine oxidase); A0A453ARM6 (Uncharacterized protein); A0A453C719 (Amine oxidase); A0A453CBA3 (S-adenosylmethionine decarboxylase proenzyme); A0A453CL49 (Aminotran_1_2 domain-containing protein); A0A453CZT6 (Amino_oxidase domain-containing protein); A0A453D061 (Uncharacterized protein); A0A453DDJ5 (Amino_oxidase domain-containing protein); A0A453DDT8 (Amino_oxidase domain-containing protein); A0A453DST2 (Epimerase domain-containing protein); A0A453E5Z2 (Aminotran_1_2 domain-containing protein); A0A453F8V0 (Amino_oxidase domain-containing protein); A0A453FQA6 (Uncharacterized protein); A0A453H8T3 (Uncharacterized protein); A0A453H9M7 (Aminotran_1_2 domain-containing protein); A0A453IV66 (Amine oxidase); A0A453JCI1 (Amino_oxidase domain-containing protein); A0A453JG44 (3Beta_HSD domain-containing protein); A0A453JHL8 (Uncharacterized protein); A0A453K5G8 (CN hydrolase domain-containing protein); A0A453KJ73 (PABS domain-containing protein); A0A453KWE4 (S-adenosylmethionine decarboxylase proenzyme); A0A453LHQ4 (Uncharacterized protein); A0A453MA31 (Amine oxidase); A0A453NW88 (Uncharacterized protein); A0A453NZW1 (Amine oxidase); A0A453P2J9 (Uncharacterized protein); A0A453PRQ1 (Uncharacterized protein); A0A453Q730 (Aminotran_1_2 domain-containing protein); A0A453QHP3 (Uncharacterized protein); A0A453QJ60 (Aminotran_1_2 domain-containing protein); A0A453QNF8 (PABS domain-containing protein); A0A453QW51 (CCHC-type domain-containing protein); A0A453QZV9 (Uncharacterized protein); A0A453R1X9 (CN hydrolase domain-containing protein); A0A453RIC9 (Uncharacterized protein); A0A453RP07 (PABS domain-containing protein); A0A453RP64 (PABS domain-containing protein); A0A453RXU7 (Uncharacterized protein); A0A453S613 (PABS domain-containing protein); A0A453S8D4 (Uncharacterized protein); A0A453SA25 (Amino_oxidase domain-containing protein); A0A453T9I8 (Amino_oxidase domain-containing protein); A0A453TBL4 (Amino_oxidase domain-containing protein) -> Polyamine metabolic process, and Aliphatic-amine oxidase activity
A0A452YP32 (2-Hacid_dh_C domain-containing protein); A0A452ZPK7 (Uncharacterized protein); A0A453AI35 (Amine oxidase); A0A453ARM6 (Uncharacterized protein); A0A453C719 (Amine oxidase); A0A453CBA3 (S-adenosylmethionine decarboxylase proenzyme); A0A453CL49 (Aminotran_1_2 domain-containing protein); A0A453CZT6 (Amino_oxidase domain-containing protein); A0A453D061 (Uncharacterized protein); A0A453DDJ5 (Amino_oxidase domain-containing protein); A0A453DDT8 (Amino_oxidase domain-containing protein); A0A453E5Z2 (Aminotran_1_2 domain-containing protein); A0A453F8V0 (Amino_oxidase domain-containing protein); A0A453FQA6 (Uncharacterized protein); A0A453H8T3 (Uncharacterized protein); A0A453H9M7 (Aminotran_1_2 domain-containing protein); A0A453IV66 (Amine oxidase); A0A453JCI1 (Amino_oxidase domain-containing protein); A0A453JHL8 (Uncharacterized protein); A0A453K5G8 (CN hydrolase domain-containing protein); A0A453KJ73 (PABS domain-containing protein); A0A453KWE4 (S-adenosylmethionine decarboxylase proenzyme); A0A453LHQ4 (Uncharacterized protein); A0A453MA31 (Amine oxidase); A0A453NW88 (Uncharacterized protein); A0A453NZW1 (Amine oxidase); A0A453P2J9 (Uncharacterized protein); A0A453PRQ1 (Uncharacterized protein); A0A453Q730 (Aminotran_1_2 domain-containing protein); A0A453QHP3 (Uncharacterized protein); A0A453QJ60 (Aminotran_1_2 domain-containing protein); A0A453QNF8 (PABS domain-containing protein); A0A453QW51 (CCHC-type domain-containing protein); A0A453QZV9 (Uncharacterized protein); A0A453R1X9 (CN hydrolase domain-containing protein); A0A453RP07 (PABS domain-containing protein); A0A453RP64 (PABS domain-containing protein); A0A453S613 (PABS domain-containing protein); A0A453S8D4 (Uncharacterized protein); A0A453SA25 (Amino_oxidase domain-containing protein); A0A453T9I8 (Amino_oxidase domain-containing protein); A0A453TBL4 (Amino_oxidase domain-containing protein) -> Polyamine metabolic process, and Aliphatic-amine oxidase activity
A0A452YP32 (2-Hacid_dh_C domain-containing protein); A0A452ZPK7 (Uncharacterized protein); A0A453AI35 (Amine oxidase); A0A453ARM6 (Uncharacterized protein); A0A453C719 (Amine oxidase); A0A453CBA3 (S-adenosylmethionine decarboxylase proenzyme); A0A453CL49 (Aminotran_1_2 domain-containing protein); A0A453CZT6 (Amino_oxidase domain-containing protein); A0A453DDJ5 (Amino_oxidase domain-containing protein); A0A453DDT8 (Amino_oxidase domain-containing protein); A0A453E5Z2 (Aminotran_1_2 domain-containing protein); A0A453F8V0 (Amino_oxidase domain-containing protein); A0A453H8T3 (Uncharacterized protein); A0A453H9M7 (Aminotran_1_2 domain-containing protein); A0A453IV66 (Amine oxidase); A0A453JCI1 (Amino_oxidase domain-containing protein); A0A453K5G8 (CN hydrolase domain-containing protein); A0A453KJ73 (PABS domain-containing protein); A0A453KWE4 (S-adenosylmethionine decarboxylase proenzyme); A0A453LHQ4 (Uncharacterized protein); A0A453NW88 (Uncharacterized protein); A0A453NZW1 (Amine oxidase); A0A453P2J9 (Uncharacterized protein); A0A453PRQ1 (Uncharacterized protein); A0A453Q730 (Aminotran_1_2 domain-containing protein); A0A453QJ60 (Aminotran_1_2 domain-containing protein); A0A453QNF8 (PABS domain-containing protein); A0A453QZV9 (Uncharacterized protein); A0A453R1X9 (CN hydrolase domain-containing protein); A0A453RP07 (PABS domain-containing protein); A0A453RP64 (PABS domain-containing protein); A0A453S613 (PABS domain-containing protein); A0A453S8D4 (Uncharacterized protein); A0A453SA25 (Amino_oxidase domain-containing protein); A0A453T9I8 (Amino_oxidase domain-containing protein); A0A453TBL4 (Amino_oxidase domain-containing protein) -> Polyamine metabolic process, and Copper amine oxidase
A0A453AI35 (Amine oxidase); A0A453ARM6 (Uncharacterized protein); A0A453C719 (Amine oxidase); A0A453CBA3 (S-adenosylmethionine decarboxylase proenzyme); A0A453CL49 (Aminotran_1_2 domain-containing protein); A0A453CZT6 (Amino_oxidase domain-containing protein); A0A453DDJ5 (Amino_oxidase domain-containing protein); A0A453DDT8 (Amino_oxidase domain-containing protein); A0A453E5Z2 (Aminotran_1_2 domain-containing protein); A0A453F8V0 (Amino_oxidase domain-containing protein); A0A453H9M7 (Aminotran_1_2 domain-containing protein); A0A453IV66 (Amine oxidase); A0A453K5G8 (CN hydrolase domain-containing protein); A0A453KJ73 (PABS domain-containing protein); A0A453KWE4 (S-adenosylmethionine decarboxylase proenzyme); A0A453LHQ4 (Uncharacterized protein); A0A453NZW1 (Amine oxidase); A0A453P2J9 (Uncharacterized protein); A0A453PRQ1 (Uncharacterized protein); A0A453Q730 (Aminotran_1_2 domain-containing protein); A0A453QJ60 (Aminotran_1_2 domain-containing protein); A0A453QNF8 (PABS domain-containing protein); A0A453QZV9 (Uncharacterized protein); A0A453R1X9 (CN hydrolase domain-containing protein); A0A453RP07 (PABS domain-containing protein); A0A453RP64 (PABS domain-containing protein); A0A453S613 (PABS domain-containing protein); A0A453S8D4 (Uncharacterized protein); A0A453SA25 (Amino_oxidase domain-containing protein); A0A453T9I8 (Amino_oxidase domain-containing protein); A0A453TBL4 (Amino_oxidase domain-containing protein) -> Polyamine metabolic process, and Copper amine oxidase
A0A453CBA3 (S-adenosylmethionine decarboxylase proenzyme); A0A453CL49 (Aminotran_1_2 domain-containing protein); A0A453E5Z2 (Aminotran_1_2 domain-containing protein); A0A453H9M7 (Aminotran_1_2 domain-containing protein); A0A453K5G8 (CN hydrolase domain-containing protein); A0A453KJ73 (PABS domain-containing protein); A0A453KWE4 (S-adenosylmethionine decarboxylase proenzyme); A0A453P2J9 (Uncharacterized protein); A0A453PRQ1 (Uncharacterized protein); A0A453Q730 (Aminotran_1_2 domain-containing protein); A0A453QJ60 (Aminotran_1_2 domain-containing protein); A0A453QNF8 (PABS domain-containing protein); A0A453QZV9 (Uncharacterized protein); A0A453R1X9 (CN hydrolase domain-containing protein); A0A453RP07 (PABS domain-containing protein); A0A453S8D4 (Uncharacterized protein) -> Mixed, incl. Polyamine biosynthesis, and Aminotransferases, class-I, pyridoxal-phosphate-binding site
A0A453CBA3 (S-adenosylmethionine decarboxylase proenzyme); A0A453CL49 (Aminotran_1_2 domain-containing protein); A0A453E5Z2 (Aminotran_1_2 domain-containing protein); A0A453H9M7 (Aminotran_1_2 domain-containing protein); A0A453KJ73 (PABS domain-containing protein); A0A453KWE4 (S-adenosylmethionine decarboxylase proenzyme); A0A453P2J9 (Uncharacterized protein); A0A453QJ60 (Aminotran_1_2 domain-containing protein); A0A453R1X9 (CN hydrolase domain-containing protein); A0A453RP07 (PABS domain-containing protein) -> Spermine biosynthetic process, and 1-aminocyclopropane-1-carboxylate metabolic process
A0A453CBA3 (S-adenosylmethionine decarboxylase proenzyme); A0A453CL49 (Aminotran_1_2 domain-containing protein); A0A453E5Z2 (Aminotran_1_2 domain-containing protein); A0A453KJ73 (PABS domain-containing protein); A0A453KWE4 (S-adenosylmethionine decarboxylase proenzyme) -> Spermine biosynthetic process, and 1-aminocyclopropane-1-carboxylate metabolic process
A0A452Y0R2 (40S ribosomal protein S4); A0A452Y361 (Ubiquitin-like domain-containing protein); A0A452YGQ9 (Uncharacterized protein); A0A452ZA48 (Uncharacterized protein); A0A452ZAN3 (Uncharacterized protein); A0A453AGB9 (40S ribosomal protein S6); A0A453B365 (40S ribosomal protein SA); A0A453BI09 (40S ribosomal protein S12); A0A453BK13 (Uncharacterized protein); A0A453BTH1 (40S ribosomal protein S8); A0A453CRC0 (Ribosomal_S17_N domain-containing protein); A0A453GT81 (S10_plectin domain-containing protein); A0A453HFH4 (40S ribosomal protein S27); A0A453I4D2 (Uncharacterized protein); A0A453IK11 (Ubiquitin-like domain-containing protein); A0A453IQJ3 (40S ribosomal protein S3a); A0A453JL36 (Ribosomal_S10 domain-containing protein); A0A453K4U2 (S4 RNA-binding domain-containing protein); A0A453KJ07 (Uncharacterized protein); A0A453L8R9 (Ribosomal_L7Ae domain-containing protein); A0A453M6F1 (S5 DRBM domain-containing protein); A0A453M7U7 (40S ribosomal protein S26); A0A453NTM8 (40S ribosomal protein S24); A0A453P2W5 (Ribosomal_S17_N domain-containing protein); A0A453PYW2 (40S ribosomal protein S30); A0A453RVA5 (KH type-2 domain-containing protein); A0A453S1K8 (Ribosomal_S13_N domain-containing protein) -> Cytosolic small ribosomal subunit
